One subsystem of EMBL GEMs Legionella cherrii ORW, a genome-scale metabolic model of Legionella cherrii ORW: 23 reactions and 20 genes.
The model file names no subsystems; reactions are grouped by the subsystem or pathway that their identifiers have in BiGG, VMH, KEGG or MetaCyc, so a group may be only a fragment of its pathway.

- L-Aspartate + Carbamoyl phosphate => N-Carbamoyl-L-aspartate + H+ + Phosphate in the cytosol. Aspartate carbamoyltransferase (EC 2.1.3.2), encoded by WP_058387400.1.
- (S)-Dihydroorotate + H2O <=> N-Carbamoyl-L-aspartate + H+ in the cytosol. Dihydroorotase (EC 3.5.2.3), encoded by WP_058388133.1.
- ATP + L-Glutamine + H2O + UTP => ADP + CTP + L-Glutamate + 2 H+ + Phosphate in the cytosol. CTP synthase (glutamine) (EC 6.3.4.2), encoded by WP_028382024.1.
- (S)-Dihydroorotate + Ubiquinone-8 => Orotate + Ubiquinol-8 in the cytosol. Dihydoorotic acid dehydrogenase (quinone8), encoded by WP_028381989.1.
- Orotidine 5'-phosphate + Diphosphate <=> Orotate + 5-Phospho-alpha-D-ribose 1-diphosphate in the cytosol. Orotate phosphoribosyltransferase (EC 2.4.2.10), no gene assigned.
- L-Glutamine + H2O + 5-Phospho-alpha-D-ribose 1-diphosphate => L-Glutamate + Diphosphate + 5-Phospho-beta-D-ribosylamine in the cytosol. Glutamine phosphoribosyldiphosphate amidotransferase (EC 2.4.2.14), encoded by WP_028381582.1.
- ATP + Glycine + 5-Phospho-beta-D-ribosylamine <=> ADP + N1-(5-Phospho-D-ribosyl)glycinamide + H+ + Phosphate in the cytosol. Phosphoribosylglycinamide synthase (EC 6.3.4.13), encoded by WP_028381581.1.
- 10-Formyltetrahydrofolate + N1-(5-Phospho-D-ribosyl)glycinamide <=> N2-Formyl-N1-(5-phospho-D-ribosyl)glycinamide + H+ + 5,6,7,8-Tetrahydrofolate in the cytosol. Phosphoribosylglycinamide formyltransferase (EC 2.1.2.2), encoded by WP_028381580.1.
- ATP + N2-Formyl-N1-(5-phospho-D-ribosyl)glycinamide + L-Glutamine + H2O => ADP + 2-(Formamido)-N1-(5-phospho-D-ribosyl)acetamidine + L-Glutamate + H+ + Phosphate in the cytosol. Phosphoribosylformylglycinamidine synthase (EC 6.3.5.3), encoded by WP_028381586.1 or WP_035901007.1.
- ATP + 2-(Formamido)-N1-(5-phospho-D-ribosyl)acetamidine => ADP + 5-amino-1-(5-phospho-D-ribosyl)imidazole + 2 H+ + Phosphate in the cytosol. Phosphoribosylaminoimidazole synthase (EC 6.3.3.1), encoded by WP_028381585.1.
- 10-Formyltetrahydrofolate + 5-Amino-1-(5-Phospho-D-ribosyl)imidazole-4-carboxamide <=> 5-Formamido-1-(5-phospho-D-ribosyl)imidazole-4-carboxamide + 5,6,7,8-Tetrahydrofolate in the cytosol. Phosphoribosylaminoimidazolecarboxamide formyltransferase (EC 2.1.2.3), encoded by WP_028380987.1.
- H2O + IMP <=> 5-Formamido-1-(5-phospho-D-ribosyl)imidazole-4-carboxamide in the cytosol. IMP cyclohydrolase (EC 3.5.4.10), encoded by WP_028380987.1.
- (S)-Dihydroorotate + Menaquinone 8 => Menaquinol 8 + Orotate in the cytosol. Dihydroorotic acid (menaquinone-8), encoded by WP_028381989.1.
- (S)-Dihydroorotate + O2 => Hydrogen peroxide + Orotate in the cytosol. Dihydoorotic acid dehydrogenase  irreversible (EC 1.3.99.11), encoded by WP_028381989.1.
- H+ + Orotidine 5'-phosphate => CO2 + UMP in the cytosol. Orotidine-5'-phosphate decarboxylase (EC 4.1.1.23), encoded by WP_028380416.1.
- 5-amino-1-(5-phospho-D-ribosyl)imidazole-4-carboxylate + L-Aspartate + ATP => (S)-2-[5-Amino-1-(5-phospho-D-ribosyl)imidazole-4-carboxamido]succinate + ADP + H+ + Phosphate in the cytosol. Phosphoribosylaminoimidazolesuccinocarboxamide synthase (EC 6.3.2.6), encoded by WP_028381583.1.
- (S)-2-[5-Amino-1-(5-phospho-D-ribosyl)imidazole-4-carboxamido]succinate <=> 5-Amino-1-(5-Phospho-D-ribosyl)imidazole-4-carboxamide + Fumarate in the cytosol. Adenylosuccinate lyase (EC 4.3.2.2), encoded by WP_028380093.1.
- N6-(1,2-Dicarboxyethyl)-AMP <=> AMP + Fumarate in the cytosol. Adenylsuccinate lyase (EC 4.3.2.2), encoded by WP_028380093.1.
- L-Aspartate + GTP + IMP => N6-(1,2-Dicarboxyethyl)-AMP + GDP + 2 H+ + Phosphate in the cytosol. Adenylosuccinate synthase (EC 6.3.4.4), encoded by WP_028381012.1.
- GMP + 2 H+ + NADPH => IMP + NADP+ + Ammonium in the cytosol. GMP reductase (EC 1.7.1.7), encoded by WP_028382470.1.
- H2O + IMP + NAD+ => H+ + NADH + Xanthosine 5'-phosphate in the cytosol. IMP dehydrogenase (EC 1.1.1.205), encoded by WP_028380567.1 or WP_028381810.1 or WP_028382470.1.
- ATP + Ammonium + Xanthosine 5'-phosphate => AMP + GMP + 2 H+ + Diphosphate in the cytosol. GMP synthase (EC 6.3.5.2), encoded by WP_028381965.1.
- ATP + L-Glutamine + H2O + Xanthosine 5'-phosphate => AMP + L-Glutamate + GMP + 2 H+ + Diphosphate in the cytosol. GMP synthase (EC 6.3.5.2), encoded by WP_028381965.1 or WP_035901157.1.

Subsystem: Purine and Pyrimidine Biosynthesis